Ubiquinone biosynthesis in Yoonia vestfoldensis SKA53

Class: Cofactor biosynthesis. Proteins placed by automatic annotation (unreviewed entries).

Member: 4-hydroxybenzoate polyprenyltransferase (EC 2.5.1.39). Genes: ubiA (SKA53_14256, A3V4Z9)
  all-trans-octaprenyl diphosphate + 4-hydroxybenzoate = 4-hydroxy-3-(all-trans-octaprenyl)benzoate + diphosphate [RHEA:27782]
Member: 2-methoxy-6-polyprenyl-1,4-benzoquinol methylase (EC 2.1.1.201); demethylmenaquinone methyltransferase (EC 2.1.1.163). Genes: ubiE (SKA53_10569, A3V1R3)
  a 2-methoxy-6-(all-trans-polyprenyl)benzene-1,4-diol + S-adenosyl-L-methionine = a 5-methoxy-2-methyl-3-(all-trans-polyprenyl)benzene-1,4-diol + S-adenosyl-L-homocysteine + H(+) [RHEA:28286]
  a 2-demethylmenaquinol + S-adenosyl-L-methionine = a menaquinol + S-adenosyl-L-homocysteine + H(+) [RHEA:42640]
Member: 3-demethylubiquinol 3-O-methyltransferase (EC 2.1.1.64); 2-polyprenyl-6-hydroxyphenol methylase (EC 2.1.1.222). Genes: ubiG (SKA53_11713, A3V2B7)
  a 3-demethylubiquinol + S-adenosyl-L-methionine = a ubiquinol + S-adenosyl-L-homocysteine + H(+) [RHEA:44380]
  a 3-(all-trans-polyprenyl)benzene-1,2-diol + S-adenosyl-L-methionine = a 2-methoxy-6-(all-trans-polyprenyl)phenol + S-adenosyl-L-homocysteine + H(+) [RHEA:31411]
Other members. Genes: SKA53_10574 (A3V1R4), SKA53_13008 (A3V326), SKA53_07027 (A3V838)
